A KEGG organism pathway
Organism: Treponema rectale (Prokaryotes > Bacteria > Spirochaetota > Treponema)
Derived from the reference map by orthology, which does not show that the pathway is active here.

## Genes
* secY (DYE49_03565): preprotein translocase subunit SecY [K03076]
* secG (DYE49_07175): preprotein translocase subunit SecG [K03075]
* secD (DYE49_11870): protein translocase subunit SecD [K03072]
* secF (DYE49_11865): protein translocase subunit SecF [K03074]
* DYE49_04480: hypothetical protein [K12257]
* yajC (DYE49_11875): preprotein translocase subunit YajC [K03210]
* DYE49_06860: preprotein translocase subunit SecA [K03070; EC 7.4.2.8]
* DYE49_01370: signal recognition particle protein [K03106; EC 3.6.5.4]
* DYE49_01355: signal recognition particle-docking protein FtsY [K03110]
* DYE49_07795: signal recognition particle-docking protein FtsY [K03110]
* lepB (DYE49_06360): signal peptidase I [K03100; EC 3.4.21.89]
* lepB (DYE49_06865): signal peptidase I [K03100; EC 3.4.21.89]

The pathway described above: Protein export - Treponema rectale
KEGG pathway trc03060
Class: Genetic Information Processing > Folding, sorting and degradation
